A KEGG organism pathway
Organism: Flavobacterium psychrophilum CSF259-93 (Prokaryotes > Bacteria > Bacteroidota > Flavobacterium)
The steps and any description are KEGG's general ones. This genome's genes are matched to them by orthology.

Reaction sequence 1:
Step 1: Acetyl-CoA + Oxaloacetate <=> Citrate. Citrate + CoA <=> Acetyl-CoA + H2O + Oxaloacetate (R00351, EC 2.3.3.1). Catalysed by citrate synthase: FPSM_02219.
Step 2: Citrate <=> Isocitrate. Citrate <=> cis-Aconitate + H2O (R01325, EC 4.2.1.3). Catalysed by aconitate hydratase A / 2-methylisocitrate dehydratase: FPSM_02076. Then: Isocitrate <=> cis-Aconitate + H2O (R01900, EC 4.2.1.3). Catalysed by aconitate hydratase A / 2-methylisocitrate dehydratase: FPSM_02076. Alternatively: Citrate <=> Isocitrate (R01324, EC 4.2.1.3). Catalysed by aconitate hydratase A / 2-methylisocitrate dehydratase: FPSM_02076.
Step 3: Isocitrate => 2-Oxoglutarate. Isocitrate + NADP+ <=> Oxalosuccinate + NADPH + H+ (R01899, EC 1.1.1.42). Catalysed by isocitrate dehydrogenase: FPSM_00928. Then: Oxalosuccinate <=> 2-Oxoglutarate + CO2 (R00268, EC 1.1.1.42). Catalysed by isocitrate dehydrogenase: FPSM_00928. Alternatively: Isocitrate + NADP+ <=> 2-Oxoglutarate + CO2 + NADPH + H+ (R00267, EC 1.1.1.42). Catalysed by isocitrate dehydrogenase: FPSM_00928.
Step 4: 2-Oxoglutarate + Enzyme N6-(lipoyl)lysine => [Dihydrolipoyllysine-residue succinyltransferase] S-succinyldihydrolipoyllysine. 2-Oxoglutarate + Thiamin diphosphate <=> 3-Carboxy-1-hydroxypropyl-ThPP + CO2 (R00621, EC 1.2.4.2). Catalysed by 2-oxoglutarate dehydrogenase E1 component: FPSM_02537. Then: 3-Carboxy-1-hydroxypropyl-ThPP + Enzyme N6-(lipoyl)lysine <=> [Dihydrolipoyllysine-residue succinyltransferase] S-succinyldihydrolipoyllysine + Thiamin diphosphate (R03316, EC 1.2.4.2). Catalysed by 2-oxoglutarate dehydrogenase E1 component: FPSM_02537. Alternatively: 2-Oxoglutarate + Enzyme N6-(lipoyl)lysine <=> [Dihydrolipoyllysine-residue succinyltransferase] S-succinyldihydrolipoyllysine + CO2 (R01700, EC 1.2.4.2). Catalysed by 2-oxoglutarate dehydrogenase E1 component: FPSM_02537.
Step 5: [Dihydrolipoyllysine-residue succinyltransferase] S-succinyldihydrolipoyllysine <=> Succinyl-CoA + Enzyme N6-(dihydrolipoyl)lysine. Succinyl-CoA + Enzyme N6-(dihydrolipoyl)lysine <=> CoA + [Dihydrolipoyllysine-residue succinyltransferase] S-succinyldihydrolipoyllysine (R02570, EC 2.3.1.61). Catalysed by 2-oxoglutarate dehydrogenase E2 component (dihydrolipoamide succinyltransferase): FPSM_01742, FPSM_02538.
Step 6: Enzyme N6-(dihydrolipoyl)lysine <=> Enzyme N6-(lipoyl)lysine. Enzyme N6-(dihydrolipoyl)lysine + NAD+ <=> Enzyme N6-(lipoyl)lysine + NADH + H+ (R07618, EC 1.8.1.4). Catalysed by dihydrolipoyl dehydrogenase: FPSM_01070, FPSM_01615.
Step 7: Succinyl-CoA <=> Succinate. ATP + Succinate + CoA <=> ADP + Orthophosphate + Succinyl-CoA (R00405, EC 6.2.1.5). Catalysed by succinyl-CoA synthetase alpha subunit: FPSM_01372; succinyl-CoA synthetase beta subunit: FPSM_01309.
Step 8: Succinate <=> Fumarate. Quinone + Succinate <=> Hydroquinone + Fumarate (R02164, EC 1.3.5.1). Catalysed by succinate dehydrogenase flavoprotein subunit: FPSM_00096; succinate dehydrogenase iron-sulfur subunit: FPSM_00098; succinate dehydrogenase cytochrome b subunit: FPSM_00095.
Step 9: Fumarate <=> (S)-Malate. (S)-Malate <=> Fumarate + H2O (R01082, EC 4.2.1.2). Catalysed by fumarate hydratase, class II: FPSM_01207.
Step 10: (S)-Malate => Oxaloacetate. (S)-Malate + NAD+ <=> Oxaloacetate + NADH + H+ (R00342, EC 1.1.1.37). Catalysed by malate dehydrogenase: FPSM_01809. Alternatively: (S)-Malate + Quinone <=> Oxaloacetate + Hydroquinone (R00361, EC 1.1.5.4). Catalysed by malate dehydrogenase (quinone): FPSM_01053.

Reaction sequence 2:
Step 1: Pyruvate + Thiamin diphosphate => 2-(alpha-Hydroxyethyl)thiamine diphosphate. Pyruvate + Thiamin diphosphate <=> 2-(alpha-Hydroxyethyl)thiamine diphosphate + CO2 (R00014, EC 1.2.4.1). Catalysed by pyruvate dehydrogenase E1 component subunit alpha: FPSM_02300; pyruvate dehydrogenase E1 component subunit beta: FPSM_00373.
Step 2: 2-(alpha-Hydroxyethyl)thiamine diphosphate + Enzyme N6-(lipoyl)lysine <=> [Dihydrolipoyllysine-residue acetyltransferase] S-acetyldihydrolipoyllysine + Thiamin diphosphate (R03270, EC 1.2.4.1). Catalysed by pyruvate dehydrogenase E1 component subunit alpha: FPSM_02300; pyruvate dehydrogenase E1 component subunit beta: FPSM_00373.
Step 3: [Dihydrolipoyllysine-residue acetyltransferase] S-acetyldihydrolipoyllysine <=> Acetyl-CoA + Enzyme N6-(dihydrolipoyl)lysine. Acetyl-CoA + Enzyme N6-(dihydrolipoyl)lysine <=> CoA + [Dihydrolipoyllysine-residue acetyltransferase] S-acetyldihydrolipoyllysine (R02569, EC 2.3.1.12). Catalysed by pyruvate dehydrogenase E2 component (dihydrolipoyllysine-residue acetyltransferase): FPSM_02299.
- Alternative to steps 1-3: Pyruvate => Acetyl-CoA. Pyruvate + CoA + NAD+ <=> Acetyl-CoA + CO2 + NADH + H+ (R00209, EC 1.2.1.104). Catalysed by pyruvate dehydrogenase E1 component subunit alpha: FPSM_02300; pyruvate dehydrogenase E1 component subunit beta: FPSM_00373; dihydrolipoyl dehydrogenase: FPSM_01070, FPSM_01615; pyruvate dehydrogenase E2 component (dihydrolipoyllysine-residue acetyltransferase): FPSM_02299.
Step 4: Enzyme N6-(dihydrolipoyl)lysine <=> Enzyme N6-(lipoyl)lysine. Reaction R07618 (FPSM_01070, FPSM_01615), as in step 6 of reaction sequence 1.

Further reactions:
- Oxaloacetate => Phosphoenolpyruvate. ATP + Oxaloacetate <=> ADP + Phosphoenolpyruvate + CO2 (R00341, EC 4.1.1.49). Catalysed by phosphoenolpyruvate carboxykinase (ATP): FPSM_02504.

Compounds on the reference map, across all species:
Pyruvate; Acetyl-CoA; 2-Oxoglutarate; Oxaloacetate; Succinate; Thiamin diphosphate; Phosphoenolpyruvate; Succinyl-CoA; Fumarate; (S)-Malate; Citrate; Isocitrate; cis-Aconitate; 2-(alpha-Hydroxyethyl)thiamine diphosphate; Oxalosuccinate; 3-Carboxy-1-hydroxypropyl-ThPP; Enzyme N6-(lipoyl)lysine; Enzyme N6-(dihydrolipoyl)lysine; [Dihydrolipoyllysine-residue succinyltransferase] S-succinyldihydrolipoyllysine; [Dihydrolipoyllysine-residue acetyltransferase] S-acetyldihydrolipoyllysine

Name of this pathway: Citrate cycle (TCA cycle) - Flavobacterium psychrophilum CSF259-93
KEGG pathway fpc00020
Class: Metabolism > Carbohydrate metabolism

The citrate cycle (TCA cycle, Krebs cycle) is an important aerobic pathway for the final steps of the oxidation of carbohydrates and fatty acids. The cycle starts with acetyl-CoA, the activated form of acetate, derived from glycolysis and pyruvate oxidation for carbohydrates and from beta oxidation of fatty acids. The two-carbon acetyl group in acetyl-CoA is transferred to the four-carbon compound of oxaloacetate to form the six-carbon compound of citrate. In a series of reactions two carbons in citrate are oxidized to CO2 and the reaction pathway supplies NADH for use in the oxidative phosphorylation and other metabolic processes. The pathway also supplies important precursor metabolites including 2-oxoglutarate. At the end of the cycle the remaining four-carbon part is transformed back to oxaloacetate. According to the genome sequence data, many organisms seem to lack genes for the full cycle, but contain genes for specific segments.

Modules complete in this genome:
- Citrate cycle, first carbon oxidation, oxaloacetate => 2-oxoglutarate (M00010)
- Citrate cycle, second carbon oxidation, 2-oxoglutarate => oxaloacetate (M00011)
- Gluconeogenesis, oxaloacetate => fructose-6P (M00003)
- Citrate cycle (TCA cycle, Krebs cycle) (M00009)
- Pyruvate oxidation, pyruvate => acetyl-CoA (M00307)

Related pathways:
- Glycolysis / Gluconeogenesis; Ascorbate and aldarate metabolism; Fatty acid biosynthesis; Fatty acid degradation; Oxidative phosphorylation; Arginine biosynthesis; Alanine, aspartate and glutamate metabolism; Valine, leucine and isoleucine degradation; Tyrosine metabolism; D-Amino acid metabolism; Glyoxylate and dicarboxylate metabolism
